Organism: Cryobacterium ruanii. Proteins placed by automatic annotation (unreviewed entries).

Member: phosphoenolpyruvate guanylyltransferase (EC 2.7.7.105). Genes: cofC (E3T47_12965, A0A4R9ALK2)
  phosphoenolpyruvate + GTP + H(+) = enolpyruvoyl-2-diphospho-5'-guanosine + diphosphate [RHEA:30519]

Pathway: coenzyme F420 biosynthesis (cofactor biosynthesis) in Cryobacterium ruanii.
